Enterococcus faecium A11051

Carbohydrate-active enzymes of this genome, by CAZy family (locus or protein name [GenBank protein]).
Taxonomy ID: 1352
Lineage: cellular organisms; Bacteria; Bacillati; Bacillota; Bacilli; Lactobacillales; Enterococcaceae; Enterococcus
Glycoside Hydrolases (GH) in 58 proteins; GlycosylTransferases (GT) in 25 proteins; Polysaccharide Lyases (PL) in 1 proteins; Carbohydrate Esterases (CE) in 4 proteins; Auxiliary Activitys (AA) in 1 proteins; Carbohydrate-Binding Modules (CBM) in 9 proteins

GH1
  HI861_010880 [QMX46185.1]
  HI861_014185 (LacG) [QMX47882.1]
  HI861_009450 (AscB) [QMX45916.1]
  HI861_013875 (LacG) [QMX48122.1]
  HI861_002650 [QMX47063.1]
  HI861_000160 (LacG) [QMX46605.1]
  HI861_001515 [QMX46853.1]
  HI861_004845 [QMX47449.1]
  HI861_002705 [QMX47073.1]
  HI861_001500 [QMX46850.1]
GH2
  HI861_007430 [QMX45546.1]
GH3
  HI861_002695 [QMX47071.1]
GH4
  HI861_014095 [QMX47865.1]
  HI861_009455 [QMX45917.1]
GH13
  HI861_012885 [QMX46538.1]
  HI861_014120 (fragment) [QMX47870.1]
  HI861_006540 [QMX47767.1]
  HI861_014125 (GtfA) [QMX47871.1]
  HI861_001495 [QMX46849.1]
  HI861_001890 (TreC) [QMX46924.1]
  HI861_001215 [QMX46803.1]
GH23
  HI861_004955 [QMX47471.1]
GH28
  HI861_011835 [QMX46363.1]
  HI861_011865 [QMX46368.1]
GH32
  HI861_013810 [QMX48088.1]
  HI861_014300 [QMX47902.1]
GH33
  HI861_008475 (fragment) [QMX45739.1]
  HI861_008470 (fragment) [QMX45738.1]
GH35
  HI861_008410 [QMX45726.1]
GH36
  HI861_014790 [QMX47977.1]
  HI861_007435 [QMX45547.1]
  HI861_014115 [QMX47869.1]
GH38
  HI861_011955 [QMX46386.1]
GH43
  HI861_011160 [QMX46239.1]
GH43+CBM91
  HI861_011845 [QMX46365.1]
GH51
  HI861_011165 [QMX47837.1]
  HI861_011190 [QMX46244.1]
GH53+CBM61
  HI861_000175 [QMX46608.1]
GH65
  HI861_012850 [QMX46531.1]
  HI861_001700 [QMX46888.1]
GH73
  HI861_005480 [QMX47572.1]
  HI861_012690 [QMX46500.1]
  HI861_001850 [QMX46916.1]
  HI861_013325 [QMX48009.1]
GH73+CBM50+CBM50+CBM50+CBM50+CBM50+CBM50
  HI861_012110 [QMX46415.1]
GH78
  HI861_006415 [QMX47745.1]
GH85
  HI861_000930 (fragment) [QMX46753.1]
GH88
  HI861_010305 [QMX46079.1]
GH92
  HI861_011970 [QMX46389.1]
GH105
  HI861_001000 [QMX46765.1]
  HI861_011870 [QMX46369.1]
GH125
  HI861_011960 [QMX46387.1]
GH154
  HI861_010300 [QMX46078.1]
GH170
  HI861_002805 [QMX47092.1]
  HI861_006000 [QMX47668.1]
GH172
  HI861_003070 [QMX47141.1]
GT1
  HI861_004670 [QMX47417.1]
GT2
  HI861_001150 [QMX46790.1]
  HI861_002415 [QMX47021.1]
  HI861_001600 [QMX47783.1]
  HI861_004085 [QMX47805.1]
  HI861_004090 [QMX47325.1]
  HI861_009315 [QMX45890.1]
  HI861_004015 [QMX47311.1]
  HI861_004095 [QMX47326.1]
  HI861_004005 [QMX47309.1]
GT2+GT2
  HI861_004075 [QMX47323.1]
GT4
  HI861_004310 [QMX47366.1]
  HI861_009305 [QMX45888.1]
  HI861_004305 [QMX47365.1]
GT8
  HI861_006910 [QMX45448.1]
  HI861_006905 [QMX45447.1]
GT28
  HI861_003520 (MurG) [QMX47224.1]
GT51
  HI861_006135 [QMX47693.1]
  HI861_011940 [QMX46383.1]
  HI861_009505 [QMX45927.1]
GT119
  HI861_005680 [QMX47612.1]
  HI861_002440 [QMX47026.1]
  HI861_015250 [QMX48206.1]
GT133
  HI861_009300 [QMX45887.1]
GTnc
  HI861_004010 [QMX47310.1]
PL9
  HI861_002340 [QMX47006.1]
CE4
  HI861_009865 [QMX45994.1]
CE8
  HI861_011855 (fragment) [QMX46367.1]
CE9
  HI861_005415 (NagA) [QMX47559.1]
CE12
  HI861_011920 [QMX46379.1]
AA10
  HI861_004230 [QMX47350.1]
CBM34+GH13
  HI861_006685 [QMX45407.1]
CBM40+GH33
  HI861_008480 (fragment) [QMX45740.1]
CBM50
  HI861_005365 [QMX47552.1]
  HI861_002140 [QMX46969.1]
  HI861_005820 [QMX47635.1]
  HI861_005055 [QMX47491.1]